Organism: Marinobacter zhejiangensis. Proteins placed by automatic annotation (unreviewed entries).

Sub-pathway: glycolate from 2-phosphoglycolate
Step 1 of 1: phosphoglycolate phosphatase (EC 3.1.3.18). Genes: SAMN04487963_0215 (A0A1I4L2V6)
  2-phosphoglycolate + H2O = glycolate + phosphate [RHEA:14369]

Pathway: glycolate biosynthesis (organic acid metabolism) in Marinobacter zhejiangensis.
